Heme O biosynthesis in Streptomyces malaysiensis

Class: Porphyrin-containing compound metabolism. Proteins placed by automatic annotation (unreviewed entries).

Sub-pathway: heme O from protoheme
Step 1 of 1: heme o synthase (EC 2.5.1.141). Genes: ctaB (SMF913_12549, A0A291SML7)
  heme b + (2E,6E)-farnesyl diphosphate + H2O = Fe(II)-heme o + diphosphate [RHEA:28070]
